One subsystem of AGORA2 Clostridium niameyense DSM 100441, a genome-scale metabolic model of Clostridium niameyense DSM 100441, version 2.01: 13 reactions and 17 genes.

1. 5-Aminopentanoate:lipoate oxidoreductase (cyclizing), EC 1.4.1.12, 1.21.4.1
   5-Aminopentanoate + Lipoate <-> dihydrolipoate + H+ + D-proline  (cytosol)
   Genes: (BN1711_RS12210 or BN1711_RS12215) or (BN1711_RS05315 or BN1711_RS05365 or BN1711_RS05325 or BN1711_RS05340 or BN1711_RS05385 or BN1711_RS05360) or (BN1711_RS05365 or BN1711_RS05315 or BN1711_RS05360 or BN1711_RS05340 or BN1711_RS05385 or BN1711_RS05325)

2. proline racemase, EC 5.1.1.4
   L-proline <-> D-proline  (cytosol)
   Genes: BN1711_RS05370

3. amidase, EC 3.5.1.4
   4-Guanidinobutanamide + H2O -> 4-Guanidinobutanoate + Ammonium  (cytosol)
   Genes: BN1711_RS07420

4. amidase, EC 3.5.1.4
   H2O + 2-Phenylacetamide -> Ammonium + phenylacetate  (cytosol)
   Genes: BN1711_RS07420

5. amidase, EC 3.5.1.4
   Acetamide + H2O -> Acetate + Ammonium  (cytosol)
   Genes: BN1711_RS07420

6. amidase, EC 3.5.1.4
   Acrylamide + H2O -> acrylate + Ammonium  (cytosol)
   Genes: BN1711_RS07420

7. Arginine deiminase, EC 3.5.3.6
   L-arginine + H2O -> L-citrulline + Ammonium  (cytosol)
   Genes: BN1711_RS12045

8. arginine decarboxylase, EC 4.1.1.19
   L-arginine + H+ -> agmatinium(2+) + CO2  (cytosol)
   Genes: BN1711_RS03015

9. Carbamate kinase, EC 2.7.2.2
   ATP + CO2 + Ammonium <-> ADP + Carbamoyl phosphate + 2 H+  (cytosol)
   Genes: BN1711_RS04930

10. methylthioadenosine nucleosidase, EC 3.2.2.16
   5-Methylthioadenosine + H2O -> 5-Methylthio-D-ribose + Adenine  (cytosol)
   Genes: BN1711_RS08040 and BN1711_RS08040

11. ornithine cyclodeaminase, EC 4.3.1.12
   Ornithine -> Ammonium + L-proline  (cytosol)
   Genes: BN1711_RS04955 or BN1711_RS06115

12. L-ProlineNADP+ 5-oxidoreductase, EC 1.5.1.2
   NADP+ + L-proline <-> 1-Pyrroline-5-carboxylate + 2 H+ + NADPH  (cytosol)
   Genes: BN1711_RS02570

13. L-ProlineNAD+ 5-Oxidoreductase, EC 1.5.1.2, 1.5.99.8
   NAD+ + L-proline -> 1-Pyrroline-5-carboxylate + 2 H+ + NADH  (cytosol)
   Genes: BN1711_RS02570

Subsystem: Arginine and proline metabolism